Vmac
Organism: Mus musculus (translated from human by orthology)
Evidence: text mining, prediction, high-throughput screens or automatic expansion of pathway diagrams; not curated as such by hand
Identifier: Q8BP01
Protein name: Vimentin-type intermediate filament-associated coiled-coil protein

Text-mined or predicted regulation:
- Transcription factors without a cited paper, each regulates transcription of Vmac: Cebpa, Foxa1, Hnf4a, Mitf, Tfap2c [PAZAR, DoRothEA confidence D]